D-ribose degradation in Trichosporon asahii var. asahii CBS 8904

Class: Carbohydrate metabolism. Proteins placed by automatic annotation (unreviewed entries).

Sub-pathway: D-ribose 5-phosphate from beta-D-ribopyranose
Step 2 of 2: ribokinase (EC 2.7.1.15). Genes: A1Q2_08249 (K1VL01)
  D-ribose + ATP = D-ribose 5-phosphate + ADP + H(+) [RHEA:13697]
